Sulfur metabolism - Yersinia pestis CO92 (biovar Orientalis)
KEGG pathway ype00920
Organism: Yersinia pestis CO92 (biovar Orientalis) (Prokaryotes > Bacteria > Enterobacteria > Yersinia)
Derived from the reference map by orthology, which does not show that the pathway is active here.
Class: Metabolism > Energy metabolism

Sulfur is an essential element for life and the metabolism of organic sulfur compounds plays an important role in the global sulfur cycle. Sulfur occurs in various oxidation states ranging from +6 in sulfate to -2 in sulfide (H2S). Sulfate reduction can occur in both an energy consuming assimilatory pathway and an energy producing dissimilatory pathway. The assimilatory pathway, which is found in a wide range of organisms, produces reduced sulfur compounds for the biosynthesis of S-containing amino acids and does not lead to direct excretion of sulfide. In the dissimilatory pathway, which is restricted to obligatory anaerobic bacterial and archaeal lineages, sulfate (or sulfur) is the terminal electron acceptor of the respiratory chain producing large quantities of inorganic sulfide. Both pathways start from the activation of sulfate by reaction with ATP to form adenylyl sulfate (APS). In the assimilatory pathway APS is converted to 3'-phosphoadenylyl sulfate (PAPS) and then reduced to sulfite, and sulfite is further reduced to sulfide by the assimilatory sulfite reductase. In the dissimilatory pathway APS is directly reduced to sulfite, and sulfite is further reduced to sulfide by the dissimilatory sulfite reductase. The capacity for oxidation of sulfur is quite widespread among bacteria and archaea, comprising phototrophs and chemolithoautotrophs. The SOX (sulfur-oxidation) system is a well-known sulfur oxidation pathway and is found in both photosynthetic and non-photosynthetic sulfur-oxidizing bacteria. Green sulfur bacteria and purple sulfur bacteria carry out anoxygenic photosynthesis with reduced sulfur compounds such as sulfide and elemental sulfur, as well as thiosulfate (in some species with the SOX system), as the electron donor for photoautotrophic growth. In some chemolithoautotrophic sulfur oxidizers (such as Thiobacillus denitrificans), it has been suggested that dissimilatory sulfur reduction enzymes operate in the reverse direction, forming a sulfur oxidation pathway from sulfite to APS and then to sulfate.

Cysteine biosynthesis, serine => cysteine (module M00021, complete in this genome):
1. L-Serine => O-Acetyl-L-serine. L-Serine + Acetyl-CoA <=> O-Acetyl-L-serine + CoA (R00586, EC 2.3.1.30). Catalysed by serine O-acetyltransferase: cysE (YPO0070).
2. O-Acetyl-L-serine + Hydrogen sulfide => L-Cysteine. O-Acetyl-L-serine + Hydrogen sulfide <=> L-Cysteine + Acetate (R00897, EC 2.5.1.47). Catalysed by cysteine synthase: cysK (YPO2992), YPO3147, cysM (YPO4018).

Assimilatory sulfate reduction, sulfate => H2S (module M00176, partly present):
1. Sulfate <=> Adenylyl sulfate. ATP + Sulfate <=> Diphosphate + Adenylyl sulfate (R00529, EC 2.7.7.4). Catalysed by sulfate adenylyltransferase subunit 1: cysN (YPO3365); sulfate adenylyltransferase subunit 2: cysD (YPO3366).
2. Adenylyl sulfate => 3'-Phosphoadenylyl sulfate. ATP + Adenylyl sulfate <=> ADP + 3'-Phosphoadenylyl sulfate (R00509, EC 2.7.1.25). Catalysed by adenylylsulfate kinase: cysC (YPO3364).
3. 3'-Phosphoadenylyl sulfate => Sulfite. Reaction R02021. No gene is listed for this step.
4. Sulfite <=> Hydrogen sulfide. Hydrogen sulfide + 3 NADP+ + 3 H2O <=> Sulfite + 3 NADPH + 3 H+ (R00858, EC 1.8.1.2). Catalysed by sulfite reductase (NADPH) flavoprotein alpha-component: cysJ (YPO3372); sulfite reductase (NADPH) hemoprotein beta-component: cysI (YPO3371).

Further reactions:
- 3'-Phosphoadenylyl sulfate => Adenylyl sulfate. 3'-Phosphoadenylyl sulfate + H2O <=> Adenylyl sulfate + Orthophosphate (R00508, EC 3.1.3.7). Catalysed by 3'(2'), 5'-bisphosphate nucleotidase: amtA (YPO3529).
- Dimethyl sulfoxide => Dimethyl sulfide. Dimethyl sulfide + Menaquinone + H2O <=> Dimethyl sulfoxide + Menaquinol (R09501, EC 1.8.5.3). Catalysed by anaerobic dimethyl sulfoxide reductase subunit A: dmsA (YPO3325), dmsA (YPO2965); anaerobic dimethyl sulfoxide reductase subunit B: dmsB (YPO3324), dmsB (YPO2966); anaerobic dimethyl sulfoxide reductase subunit C: dmsC (YPO3323), dmsC (YPO2967).
- Thiosulfate => Sulfite. Thiosulfate + Cyanide ion <=> Sulfite + Thiocyanate (R01931, EC 2.8.1.1). Catalysed by thiosulfate/3-mercaptopyruvate sulfurtransferase: YPO1194; thiosulfate sulfurtransferase: YPO0122.
- L-Homoserine => O-Succinyl-L-homoserine. Succinyl-CoA + L-Homoserine <=> CoA + O-Succinyl-L-homoserine (R01777, EC 2.3.1.46). Catalysed by homoserine O-succinyltransferase/O-acetyltransferase: metA (YPO3727).
- Taurine => Sulfite. Taurine + 2-Oxoglutarate + Oxygen <=> Sulfite + Aminoacetaldehyde + Succinate + CO2 (R05320, EC 1.14.11.17). Catalysed by taurine dioxygenase: ssiD (YPO0185).
- Alkanesulfonate => Sulfite. Alkanesulfonate + Reduced FMN + Oxygen <=> Aldehyde + FMN + Sulfite + H2O (R07210, EC 1.14.14.5). Catalysed by FMN reductase: ssuE (YPO3623); alkanesulfonate monooxygenase: ssuD (YPO3625).
- Methanesulfonic acid => Sulfite. Methanesulfonic acid + Reduced FMN + Oxygen <=> FMN + Sulfite + H2O + Formaldehyde (R10206, EC 1.14.14.34, 1.14.14.5). Catalysed by FMN reductase: ssuE; alkanesulfonate monooxygenase: ssuD.

Other genes on the map:
- cysP (YPO3015): thiosulfate-binding protein [K02048]
- sbp1 (YPO0079): exported sulfate-binding protein [K23163]
- cysT (YPO3014): sulfate transport system permease protein CysT [K02046]
- cysW (YPO3013): sulfate transport system permease protein CysW [K02047]
- cysA (YPO3012): sulfate transport ATP-binding protein [K02045; EC 7.3.2.3]
- ssiA (YPO0182): putative taurine-binding periplasmic protein precursor [K15551]
- ssiC (YPO0184): putative taurine transport system permease protein [K15552]
- ssiB (YPO0183): putative taurine transport ATP-binding protein [K10831; EC 7.6.2.7]
- ssuA (YPO3624): putative aliphatic sulfonates binding protein [K15553]
- ssuC (YPO3626): putative aliphatic sulfonates transport permease protein [K15554]
- ssuB (YPO3627): putative aliphatic sulfonates transport ATP-binding protein [K15555; EC 7.6.2.14]

Compounds on the reference map, across all species:
Acetate; Succinate; 3'-Phosphoadenylyl sulfate; Adenosine 3',5'-bisphosphate; Sulfate; L-Serine; Acetaldehyde; Sulfur; Sulfite; L-Cysteine; L-Homocysteine; Adenylyl sulfate; Taurine; L-Homoserine; Hydrogen sulfide; Thiosulfate; Methanethiol; Dimethyl sulfide; O-Acetyl-L-serine; O-Succinyl-L-homoserine; Trithionate; Tetrathionate; 2-(Methylthio)ethanesulfonate; S,S-Dimethyl-beta-propiothetin; 3-(Methylthio)propanoate; Dimethyl sulfone; Dimethyl sulfoxide; Methanesulfonic acid; Alkanesulfonate; S-Sulfanylglutathione; Polysulfide; 3-(Methylthio)propanoyl-CoA; 3-(Methylthio)acryloyl-CoA; Protein-trisulfide

Modules complete in this genome:
- Cysteine biosynthesis, serine => cysteine (M00021)

Related pathways:
- Glycine, serine and threonine metabolism; Cysteine and methionine metabolism; Methane metabolism; Other carbon fixation pathways
